TRNA-queuosine biosynthesis in Galbibacter orientalis DSM 19592

Class: tRNA modification. Proteins placed by automatic annotation (unreviewed entries).

Member: tRNA-guanosine(34) preQ1 transglycosylase (EC 2.4.2.29). Genes: tgt (JoomaDRAFT_2211, I3C6F6)
  7-aminomethyl-7-carbaguanine + guanosine(34) in tRNA = 7-aminomethyl-7-carbaguanosine(34) in tRNA + guanine [RHEA:24104]
Member: S-adenosylmethionine:tRNA ribosyltransferase-isomerase (EC 2.4.99.17). Genes: queA (JoomaDRAFT_2008, I3C5W3)
  7-aminomethyl-7-carbaguanosine(34) in tRNA + S-adenosyl-L-methionine = epoxyqueuosine(34) in tRNA + adenine + L-methionine + 2 H(+) [RHEA:32155]
Member: epoxyqueuosine reductase (EC 1.17.99.6). Genes: queG (JoomaDRAFT_1709, I3C524)
  epoxyqueuosine(34) in tRNA + AH2 = queuosine(34) in tRNA + A + H2O [RHEA:32159]
